Organism: Luteimonas gilva. Proteins placed by automatic annotation (unreviewed entries).

Sub-pathway: L-ornithine and urea from L-arginine
Step 1 of 1: arginase (EC 3.5.3.1). Genes: rocF (FCE95_15985, A0A4U5JJ82)
  L-arginine + H2O = urea + L-ornithine [RHEA:20569]

Pathway: urea cycle (nitrogen metabolism) in Luteimonas gilva.
